Organism: Lolium perenne
Source: MapMan bin assignment (PLAZA 5.0)

Genes assigned to this bin (1):
- V3.Lp_chr6_0G13972

MapMan bin: Photosynthesis > calvin cycle > phosphoribulokinase
Identifier: 1.2.11
Parent bin: Photosynthesis > calvin cycle
